Organism: Algorimicrobium echini. Proteins placed by automatic annotation (unreviewed entries).

Sub-pathway: L-alanine and anthranilate from L-kynurenine
Step 1 of 1: kynureninase (EC 3.7.1.3). Genes: kynU (SAMN04487989_10660, A0A1I5CX70)
  L-kynurenine + H2O = anthranilate + L-alanine + H(+) [RHEA:16813]
  3-hydroxy-L-kynurenine + H2O = 3-hydroxyanthranilate + L-alanine + H(+) [RHEA:25143]

Pathway: L-kynurenine degradation (amino-acid degradation) in Algorimicrobium echini.
